Cytoskeleton organisation > plastid movement > actin filament reorganisation factor (JAC1)
Beta vulgaris subsp. vulgaris, MapMan bin assignment (MapMan store resource 534)

Identifier: 20.5.6
Parent bin: Cytoskeleton organisation > plastid movement

Genes assigned to this bin (1):
- bv4_093810_hqth
